Organism: Stackebrandtia endophytica. Proteins placed by automatic annotation (unreviewed entries).

Sub-pathway: L-proline from L-glutamate 5-semialdehyde
Step 1 of 1: pyrroline-5-carboxylate reductase (EC 1.5.1.2). Genes: proC (FB566_4458, A0A543B202)
  L-proline + NADP(+) = (S)-1-pyrroline-5-carboxylate + NADPH + 2 H(+) [RHEA:14109]
  L-proline + NAD(+) = (S)-1-pyrroline-5-carboxylate + NADH + 2 H(+) [RHEA:14105]

Not placed at a step:
Other members. Genes: FB566_4459 (A0A543B214)

Pathway: L-proline biosynthesis (amino-acid biosynthesis) in Stackebrandtia endophytica.
